Taurine and hypotaurine metabolism in unclassified Anaeroplasmataceae (metagenomic species pangenome msp_0826)
Subsystem of Gut microbiome atlas model msp_0826, a genome-scale metabolic model of unclassified Anaeroplasmataceae (metagenomic species pangenome msp_0826). It holds 3 reactions.
The model file names no subsystems; reactions are grouped by the subsystem or pathway that their identifiers have in BiGG, VMH, KEGG or MetaCyc, so a group may be only a fragment of its pathway.

1. Acetyl-CoA:orthophosphate acetyltransferase (rxn00173), EC 2.3.1.8
   Phosphate + Acetyl-CoA + H+ <=> CoA + Acetylphosphate  (cytosol)

2. ATP:acetate phosphotransferase (rxn00225), EC 2.7.2.1, 2.7.2.15
   ADP + Acetylphosphate => ATP + Acetate + H+  (cytosol)

3. rxn01758
   H2O + NAD + 3-Sulfinoalanine => NADH + H+ + L-Cysteate  (cytosol)